Histidine metabolism - Enterobacter intestinihominis
KEGG pathway eit00340
Organism: Enterobacter intestinihominis (Prokaryotes > Bacteria > Enterobacteria > Enterobacter)
Genes are placed on KEGG's reference pathway by orthology. The organism may not use every step.
Only part of this genome's gene assignments is listed here.
Class: Metabolism > Amino acid metabolism

Histidine biosynthesis, PRPP => histidine (module M00026, complete in this genome):
1) 5-Phospho-alpha-D-ribose 1-diphosphate <=> 1-(5-Phospho-D-ribosyl)-ATP. Reaction R01071.
2) 1-(5-Phospho-D-ribosyl)-ATP => Phosphoribosyl-AMP. Reaction R04035.
3) Phosphoribosyl-AMP => 5-(5-Phospho-D-ribosylaminoformimino)-1-(5-phosphoribosyl)-imidazole-4-carboxamide. Reaction R04037.
4) 5-(5-Phospho-D-ribosylaminoformimino)-1-(5-phosphoribosyl)-imidazole-4-carboxamide => N-(5'-Phospho-D-1'-ribulosylformimino)-5-amino-1-(5''-phospho-D-ribosyl)-4-imidazolecarboxamide. Reaction R04640.
5) N-(5'-Phospho-D-1'-ribulosylformimino)-5-amino-1-(5''-phospho-D-ribosyl)-4-imidazolecarboxamide => D-erythro-1-(Imidazol-4-yl)glycerol 3-phosphate. Reaction R04558.
6) D-erythro-1-(Imidazol-4-yl)glycerol 3-phosphate => 3-(Imidazol-4-yl)-2-oxopropyl phosphate. D-erythro-1-(Imidazol-4-yl)glycerol 3-phosphate <=> 3-(Imidazol-4-yl)-2-oxopropyl phosphate + H2O (R03457, EC 4.2.1.19). Catalysed by imidazoleglycerol-phosphate dehydratase / histidinol-phosphatase: hisB (ACN6BD_14035).
7) 3-(Imidazol-4-yl)-2-oxopropyl phosphate <=> L-Histidinol phosphate. L-Histidinol phosphate + 2-Oxoglutarate <=> 3-(Imidazol-4-yl)-2-oxopropyl phosphate + L-Glutamate (R03243, EC 2.6.1.9). Catalysed by histidinol-phosphate aminotransferase: hisC (ACN6BD_14030).
8) L-Histidinol phosphate => L-Histidinol. L-Histidinol phosphate + H2O <=> L-Histidinol + Orthophosphate (R03013, EC 3.1.3.15). Catalysed by imidazoleglycerol-phosphate dehydratase / histidinol-phosphatase: hisB.
9) L-Histidinol => L-Histidinal. L-Histidinol + NAD+ <=> L-Histidinal + NADH + H+ (R03012, EC 1.1.1.23). Catalysed by histidinol dehydrogenase: hisD (ACN6BD_14025).
10) L-Histidinal => L-Histidine. L-Histidinal + H2O + NAD+ <=> L-Histidine + NADH + H+ (R01163, EC 1.1.1.23). Catalysed by histidinol dehydrogenase: hisD.

Histidine degradation, histidine => N-formiminoglutamate => glutamate (module M00045, partly present):
1) L-Histidine => Urocanate. L-Histidine <=> Urocanate + Ammonia (R01168, EC 4.3.1.3). Catalysed by histidine ammonia-lyase: hutH (ACN6BD_06610).
2) Urocanate => 4-Imidazolone-5-propanoate. 4-Imidazolone-5-propanoate <=> Urocanate + H2O (R02914, EC 4.2.1.49). Catalysed by urocanate hydratase: hutU (ACN6BD_06605).
3) 4-Imidazolone-5-propanoate => N-Formimino-L-glutamate. 4-Imidazolone-5-propanoate + H2O <=> N-Formimino-L-glutamate (R02288, EC 3.5.2.7). Catalysed by imidazolonepropionase: hutI (ACN6BD_06590).
4) N-Formimino-L-glutamate => N-Formyl-L-glutamate. Reaction R02286.
5) N-Formyl-L-glutamate => L-Glutamate. Reaction R00525.

Further reactions:
* L-Glutamate + L-Cysteine => gamma-L-Glutamyl-L-cysteine. ATP + L-Glutamate + L-Cysteine <=> ADP + Orthophosphate + gamma-L-Glutamyl-L-cysteine (R00894, EC 6.3.2.2). Catalysed by glutamate---cysteine ligase: gshA (ACN6BD_17105).

Modules complete in this genome:
* Histidine biosynthesis, PRPP => histidine (M00026)
